# Flagellar assembly - Lactococcus protaetiae
KEGG pathway lack02040
Organism: Lactococcus protaetiae (Prokaryotes > Bacteria > Bacilli > Lactococcus)
Genes are placed on KEGG's reference pathway by orthology. The organism may not use every step.
Class: Cellular Processes > Cell motility

Genes:
  FLP15_09990: amino acid ABC transporter substrate-binding protein [K02424]
  rpoD (FLP15_05400): RNA polymerase sigma factor RpoD [K03086]
